Organism: Bos taurus

Receptors in cell-cell communication lists:
IL1R1: listed by ConnectomeDB2025; inferred from the human pair; PMID 11278614, 26892022
IL1RAPL1: listed by ConnectomeDB2025; inferred from the human pair; PMID 26892022
IL1RL2: listed by ConnectomeDB2025; inferred from the human pair; PMID 22315422, 26892022

Ligand: IL1F10